MapMan bin: Protein homeostasis > ubiquitin-proteasome system > ubiquitin-fold protein conjugation
Species: Cucumis sativus
Database: MapMan bin assignment (MapMan store resource 536)
Identifier: 19.2.2
Parent bin: Protein homeostasis > ubiquitin-proteasome system
Child terms with annotated genes: Protein homeostasis > ubiquitin-proteasome system > ubiquitin-fold protein conjugation > ubiquitin conjugation (ubiquitylation) (238); Protein homeostasis > ubiquitin-proteasome system > ubiquitin-fold protein conjugation > SUMO conjugation (sumoylation) (11); Protein homeostasis > ubiquitin-proteasome system > ubiquitin-fold protein conjugation > RUB/NEDD8 conjugation (neddylation) (8); Protein homeostasis > ubiquitin-proteasome system > ubiquitin-fold protein conjugation > HUB conjugation (2); Protein homeostasis > ubiquitin-proteasome system > ubiquitin-fold protein conjugation > MUB conjugation (10); Protein homeostasis > ubiquitin-proteasome system > ubiquitin-fold protein conjugation > UFM conjugation (6); Protein homeostasis > ubiquitin-proteasome system > ubiquitin-fold protein conjugation > URM conjugation (1); Protein homeostasis > ubiquitin-proteasome system > ubiquitin-fold protein conjugation > Cullin-based ubiquitylation complexes (86)

Protein homeostasis > ubiquitin-proteasome system > ubiquitin-fold protein conjugation > ubiquitin conjugation (ubiquitylation) (238):
csav3_1g000230, csav3_1g000970, csav3_1g001670, csav3_1g001800, csav3_1g001880, csav3_1g002060, csav3_1g003640, csav3_1g003960, csav3_1g005520, csav3_1g006940, csav3_1g007470, csav3_1g008240, csav3_1g008320, csav3_1g008330, csav3_1g008380, csav3_1g009260, csav3_1g011030, csav3_1g012230, csav3_1g012850, csav3_1g013060, csav3_1g019500, csav3_1g029480, csav3_1g029490, csav3_1g032130, csav3_1g033060,
csav3_1g033990, csav3_1g034080, csav3_1g036140, csav3_1g036400, csav3_1g038740, csav3_1g040790, csav3_1g042670, csav3_1g043840, csav3_1g043860, csav3_1g046510, csav3_1g046530, csav3_2g003050, csav3_2g005080, csav3_2g007900, csav3_2g007910, csav3_2g010130, csav3_2g010310, csav3_2g010640, csav3_2g010990, csav3_2g012750, csav3_2g012890, csav3_2g014360, csav3_2g014450, csav3_2g016050, csav3_2g016590,
csav3_2g016950, csav3_2g018140, csav3_2g025150, csav3_2g025400, csav3_2g025990, csav3_2g026530, csav3_2g028370, csav3_2g028400, csav3_2g029930, csav3_2g029950, csav3_2g030130, csav3_2g031390, csav3_2g031620, csav3_3g000540, csav3_3g001870, csav3_3g003540, csav3_3g004200, csav3_3g005390, csav3_3g007480, csav3_3g008560, csav3_3g008780, csav3_3g008830, csav3_3g009200, csav3_3g010160, csav3_3g010450,
csav3_3g010590, csav3_3g012040, csav3_3g012200, csav3_3g013720, csav3_3g013920, csav3_3g014220, csav3_3g014860, csav3_3g015120, csav3_3g017700, csav3_3g017780, csav3_3g018440, csav3_3g019890, csav3_3g019900, csav3_3g021120, csav3_3g022510, csav3_3g023140, csav3_3g030120, csav3_3g030130, csav3_3g030970, csav3_3g031050, csav3_3g031070, csav3_3g032490, csav3_3g033840, csav3_3g034750, csav3_3g034950,
csav3_3g035510, csav3_3g035730, csav3_3g035750, csav3_3g036630, csav3_3g037700, csav3_3g038010, csav3_3g038130, csav3_3g038710, csav3_3g039810, csav3_3g040480, csav3_3g042930, csav3_3g046770, csav3_3g047110, csav3_3g047780, csav3_3g048940, csav3_3g049040, csav3_3g049060, csav3_4g001190, csav3_4g005420, csav3_4g005650, csav3_4g006580, csav3_4g007810, csav3_4g008040, csav3_4g008450, csav3_4g009030,
csav3_4g013480, csav3_4g017600, csav3_4g023460, csav3_4g023570, csav3_4g024180, csav3_4g024910, csav3_4g027070, csav3_4g027170, csav3_4g027440, csav3_4g027690, csav3_4g029140, csav3_4g029180, csav3_4g032200, csav3_4g033350, csav3_4g033770, csav3_4g035200, csav3_4g037520, csav3_5g001920, csav3_5g002600, csav3_5g002660, csav3_5g005740, csav3_5g006070, csav3_5g008220, csav3_5g008440, csav3_5g010310,
csav3_5g013610, csav3_5g014460, csav3_5g014750, csav3_5g020690, csav3_5g024810, csav3_5g025490, csav3_5g026990, csav3_5g028100, csav3_5g028180, csav3_5g028480, csav3_5g030420, csav3_5g030620, csav3_5g030640, csav3_5g030810, csav3_5g031630, csav3_5g031720, csav3_5g032430, csav3_5g032450, csav3_5g032680, csav3_5g032780, csav3_5g033570, csav3_5g034480, csav3_5g036060, csav3_5g036660, csav3_5g037040,
csav3_5g037320, csav3_5g037460, csav3_5g038090, csav3_5g039460, csav3_5g040290, csav3_6g002290, csav3_6g003820, csav3_6g003900, csav3_6g004100, csav3_6g005650, csav3_6g005840, csav3_6g006500, csav3_6g007200, csav3_6g012970, csav3_6g013390, csav3_6g013770, csav3_6g013890, csav3_6g014350, csav3_6g015220, csav3_6g015970, csav3_6g016680, csav3_6g016940, csav3_6g016960, csav3_6g021310, csav3_6g021590,
csav3_6g021600, csav3_6g022150, csav3_6g023850, csav3_6g031420, csav3_6g034230, csav3_6g036820, csav3_6g037650, csav3_6g038570, csav3_6g040090, csav3_6g041160, csav3_6g041270, csav3_6g041810, csav3_6g041880, csav3_6g042520, csav3_6g042590, csav3_6g043740, csav3_6g043750, csav3_6g045190, csav3_6g045220, csav3_6g048090, csav3_6g048470, csav3_6g049240, csav3_6g050040, csav3_6g050110, csav3_7g004390,
csav3_7g007060, csav3_7g022700, csav3_7g023870, csav3_7g023880, csav3_7g027200, csav3_7g028540, csav3_7g028740, csav3_7g030450, csav3_7g031110, csav3_7g031650, csav3_7g032060, csav3_7g033910, csav3_ung159170

Protein homeostasis > ubiquitin-proteasome system > ubiquitin-fold protein conjugation > SUMO conjugation (sumoylation) (11):
csav3_1g009770, csav3_1g013000, csav3_2g015050, csav3_2g035660, csav3_3g004860, csav3_4g033370, csav3_5g002370, csav3_5g006740, csav3_5g034690, csav3_6g015370, csav3_6g037710

Protein homeostasis > ubiquitin-proteasome system > ubiquitin-fold protein conjugation > RUB/NEDD8 conjugation (neddylation) (8):
- csav3_1g041100
- csav3_2g001130
- csav3_2g034930
- csav3_3g013600
- csav3_6g013580
- csav3_6g042460
- csav3_7g022990
- csav3_7g023260

Protein homeostasis > ubiquitin-proteasome system > ubiquitin-fold protein conjugation > HUB conjugation (2):
csav3_1g014010, csav3_6g036470

Protein homeostasis > ubiquitin-proteasome system > ubiquitin-fold protein conjugation > MUB conjugation (10):
csav3_3g026820, csav3_4g027290, csav3_3g021820, csav3_5g038420, csav3_5g000720, csav3_7g000960, csav3_5g002220, csav3_1g000330, csav3_7g024060, csav3_6g013200

Protein homeostasis > ubiquitin-proteasome system > ubiquitin-fold protein conjugation > UFM conjugation (6):
csav3_1g009650 csav3_1g033840 csav3_3g023200 csav3_3g048290 csav3_5g023210 csav3_ung104770

Protein homeostasis > ubiquitin-proteasome system > ubiquitin-fold protein conjugation > URM conjugation (1):
- csav3_6g005910

Protein homeostasis > ubiquitin-proteasome system > ubiquitin-fold protein conjugation > Cullin-based ubiquitylation complexes (86):
csav3_1g004650, csav3_4g000070, csav3_1g043180, csav3_6g002140, csav3_3g017340, csav3_5g036070, csav3_4g009650, csav3_6g009350, csav3_1g017240, csav3_7g021390, csav3_3g008300, csav3_3g028460, csav3_6g015450, csav3_1g032400, csav3_2g024370, csav3_5g036650, csav3_3g029930, csav3_1g037020, csav3_1g022880, csav3_1g008570, csav3_3g047860, csav3_5g033690, csav3_3g033360, csav3_6g040650, csav3_6g049750,
csav3_2g016470, csav3_2g005340, csav3_7g027590, csav3_3g000620, csav3_3g006660, csav3_1g038610, csav3_6g018970, csav3_6g038860, csav3_3g002390, csav3_7g022150, csav3_2g016510, csav3_4g011970, csav3_4g027900, csav3_5g000970, csav3_4g034690, csav3_7g028860, csav3_2g001130, csav3_6g031140, csav3_3g015970, csav3_3g047620, csav3_3g008960, csav3_7g007040, csav3_1g041850, csav3_4g033700, csav3_3g010030,
csav3_3g026310, csav3_6g044020, csav3_5g017520, csav3_7g001260, csav3_6g036880, csav3_2g007600, csav3_1g009120, csav3_4g023310, csav3_3g000640, csav3_6g017300, csav3_1g005240, csav3_1g041100, csav3_3g014450, csav3_5g038750, csav3_4g028200, csav3_5g002160, csav3_6g051850, csav3_6g044040, csav3_3g008330, csav3_7g001330, csav3_3g041550, csav3_6g021810, csav3_5g001180, csav3_4g000400, csav3_2g035620,
csav3_6g034410, csav3_2g032490, csav3_6g000990, csav3_4g008910, csav3_2g016460, csav3_6g005440, csav3_1g010110, csav3_3g043010, csav3_1g045940, csav3_7g021230, csav3_6g037270
